Organism: Anaerococcus porci. Proteins placed by automatic annotation (unreviewed entries).

Sub-pathway: acetyl-CoA from myo-inositol
Step 2 of 7: myo-inosose-2 dehydratase (EC 4.2.1.44). Genes: iolE (FYJ26_05310, A0A6N7VSJ8)
  scyllo-inosose = 3D-3,5/4-trihydroxycyclohexane-1,2-dione + H2O [RHEA:14065]

Pathway: myo-inositol degradation into acetyl-CoA (polyol metabolism) in Anaerococcus porci.
